1,4-dihydroxy-2-naphthoate biosynthesis in Jeotgalibacillus soli

Class: Quinol/quinone metabolism. Proteins placed by automatic annotation (unreviewed entries).

Sub-pathway: 1,4-dihydroxy-2-naphthoate from chorismate
Step 2 of 7: 2-succinyl-5-enolpyruvyl-6-hydroxy-3-cyclohexene-1-carboxylic-acid synthase (EC 2.2.1.9). Genes: menD (KP78_37750, A0A0C2VHI4)
  isochorismate + 2-oxoglutarate + H(+) = 5-enolpyruvoyl-6-hydroxy-2-succinyl-cyclohex-3-ene-1-carboxylate + CO2 [RHEA:25593]
Step 3 of 7: 2-succinyl-6-hydroxy-2,4-cyclohexadiene-1-carboxylate synthase (EC 4.2.99.20). Genes: menH (KP78_37740, A0A0C2R0W8)
  5-enolpyruvoyl-6-hydroxy-2-succinyl-cyclohex-3-ene-1-carboxylate = (1R,6R)-6-hydroxy-2-succinyl-cyclohexa-2,4-diene-1-carboxylate + pyruvate [RHEA:25597]
Step 4 of 7: o-succinylbenzoate synthase (EC 4.2.1.113). Genes: menC (KP78_37710, A0A0C2V4I9)
  (1R,6R)-6-hydroxy-2-succinyl-cyclohexa-2,4-diene-1-carboxylate = 2-succinylbenzoate + H2O [RHEA:10196]
Step 5 of 7: o-succinylbenzoate--CoA ligase (EC 6.2.1.26). Genes: menE (KP78_37720, A0A0C2VIY0)
  2-succinylbenzoate + ATP + CoA = 2-succinylbenzoyl-CoA + AMP + diphosphate [RHEA:17009]
Step 6 of 7: 1,4-dihydroxy-2-naphthoyl-CoA synthase (EC 4.1.3.36). Genes: menB (KP78_37730, A0A0C2RQC9)
  2-succinylbenzoyl-CoA + H(+) = 1,4-dihydroxy-2-naphthoyl-CoA + H2O [RHEA:26562]
